A KEGG organism pathway
Organism: Cotesia glomerata (Eukaryotes > Animals > Insects > Hymenoptera)
Genes are placed on KEGG's reference pathway by orthology. The organism may not use every step.
Only part of this genome's gene assignments is listed here.

Reaction sequence 1:
Step 1: Acyl-CoA + Acetyl-CoA => 3-Oxoacyl-CoA. Acyl-CoA + Acetyl-CoA <=> CoA + 3-Oxoacyl-CoA (R00391, EC 2.3.1.16). Catalysed by acetyl-CoA acyltransferase 2: yip2 (123267746); acetyl-CoA acyltransferase: Mtpbeta (123270865).
Step 2: 3-Oxoacyl-CoA <=> (3S)-3-Hydroxyacyl-CoA. (3S)-3-Hydroxyacyl-CoA + NAD+ <=> 3-Oxoacyl-CoA + NADH + H+ (R01778, EC 1.1.1.211). Catalysed by enoyl-CoA hydratase / long-chain 3-hydroxyacyl-CoA dehydrogenase: Mtpalpha (123273695).
Step 3: (3S)-3-Hydroxyacyl-CoA <=> trans-2,3-Dehydroacyl-CoA. (3S)-3-Hydroxyacyl-CoA <=> trans-2,3-Dehydroacyl-CoA + H2O (R02685, EC 4.2.1.17). Catalysed by enoyl-CoA hydratase: Echs1 (123260632); enoyl-CoA hydratase / long-chain 3-hydroxyacyl-CoA dehydrogenase: Mtpalpha.
Step 4: trans-2,3-Dehydroacyl-CoA => Acyl-CoA. Acyl-CoA + NADP+ <=> trans-2,3-Dehydroacyl-CoA + NADPH + H+ (R07162, EC 1.3.1.38). Catalysed by mitochondrial enoyl-[acyl-carrier protein] reductase / trans-2-enoyl-CoA reductase: 123268445.
Step 5: From the substrate of step 1: Butanoyl-CoA + Acetyl-CoA => 3-Oxohexanoyl-CoA. Acetyl-CoA + Butanoyl-CoA <=> CoA + 3-Oxohexanoyl-CoA (R01177, EC 2.3.1.16). Catalysed by acetyl-CoA acyltransferase 2: yip2; acetyl-CoA acyltransferase: Mtpbeta.
Step 6: 3-Oxohexanoyl-CoA <=> (S)-Hydroxyhexanoyl-CoA. (S)-Hydroxyhexanoyl-CoA + NAD+ <=> 3-Oxohexanoyl-CoA + NADH + H+ (R04748, EC 1.1.1.211). Catalysed by enoyl-CoA hydratase / long-chain 3-hydroxyacyl-CoA dehydrogenase: Mtpalpha.
Step 7: (S)-Hydroxyhexanoyl-CoA <=> trans-Hex-2-enoyl-CoA. (S)-Hydroxyhexanoyl-CoA <=> trans-Hex-2-enoyl-CoA + H2O (R04749, EC 4.2.1.17). Catalysed by enoyl-CoA hydratase: Echs1; enoyl-CoA hydratase / long-chain 3-hydroxyacyl-CoA dehydrogenase: Mtpalpha.
Step 8: trans-Hex-2-enoyl-CoA => Hexanoyl-CoA. trans-Hex-2-enoyl-CoA + NADPH + H+ <=> Hexanoyl-CoA + NADP+ (R06985, EC 1.3.1.38). Catalysed by mitochondrial enoyl-[acyl-carrier protein] reductase / trans-2-enoyl-CoA reductase: 123268445.
Step 9: Hexanoyl-CoA + Acetyl-CoA => 3-Oxooctanoyl-CoA. Hexanoyl-CoA + Acetyl-CoA <=> CoA + 3-Oxooctanoyl-CoA (R04747, EC 2.3.1.16). Catalysed by acetyl-CoA acyltransferase 2: yip2; acetyl-CoA acyltransferase: Mtpbeta.
Step 10: 3-Oxooctanoyl-CoA <=> (S)-3-Hydroxyoctanoyl-CoA. (S)-3-Hydroxyoctanoyl-CoA + NAD+ <=> 3-Oxooctanoyl-CoA + NADH + H+ (R04745, EC 1.1.1.211). Catalysed by enoyl-CoA hydratase / long-chain 3-hydroxyacyl-CoA dehydrogenase: Mtpalpha.
Step 11: (S)-3-Hydroxyoctanoyl-CoA <=> trans-Oct-2-enoyl-CoA. (S)-3-Hydroxyoctanoyl-CoA <=> trans-Oct-2-enoyl-CoA + H2O (R04746, EC 4.2.1.17). Catalysed by enoyl-CoA hydratase: Echs1; enoyl-CoA hydratase / long-chain 3-hydroxyacyl-CoA dehydrogenase: Mtpalpha.
Step 12: trans-Oct-2-enoyl-CoA => Octanoyl-CoA. Octanoyl-CoA + NADP+ <=> trans-Oct-2-enoyl-CoA + NADPH + H+ (R03776, EC 1.3.1.38). Catalysed by mitochondrial enoyl-[acyl-carrier protein] reductase / trans-2-enoyl-CoA reductase: 123268445.
Step 13: Octanoyl-CoA + Acetyl-CoA => 3-Oxodecanoyl-CoA. Octanoyl-CoA + Acetyl-CoA <=> CoA + 3-Oxodecanoyl-CoA (R03778, EC 2.3.1.16). Catalysed by acetyl-CoA acyltransferase 2: yip2; acetyl-CoA acyltransferase: Mtpbeta.
Step 14: 3-Oxodecanoyl-CoA <=> (S)-Hydroxydecanoyl-CoA. (S)-Hydroxydecanoyl-CoA + NAD+ <=> 3-Oxodecanoyl-CoA + NADH + H+ (R04743, EC 1.1.1.211). Catalysed by enoyl-CoA hydratase / long-chain 3-hydroxyacyl-CoA dehydrogenase: Mtpalpha.
Step 15: (S)-Hydroxydecanoyl-CoA <=> trans-Dec-2-enoyl-CoA. (S)-Hydroxydecanoyl-CoA <=> trans-Dec-2-enoyl-CoA + H2O (R04744, EC 4.2.1.17). Catalysed by enoyl-CoA hydratase: Echs1; enoyl-CoA hydratase / long-chain 3-hydroxyacyl-CoA dehydrogenase: Mtpalpha.
Step 16: trans-Dec-2-enoyl-CoA => Decanoyl-CoA. Decanoyl-CoA + NADP+ <=> trans-Dec-2-enoyl-CoA + NADPH + H+ (R04753, EC 1.3.1.38). Catalysed by mitochondrial enoyl-[acyl-carrier protein] reductase / trans-2-enoyl-CoA reductase: 123268445.
Step 17: Decanoyl-CoA + Acetyl-CoA => 3-Oxododecanoyl-CoA. Decanoyl-CoA + Acetyl-CoA <=> CoA + 3-Oxododecanoyl-CoA (R04742, EC 2.3.1.16). Catalysed by acetyl-CoA acyltransferase 2: yip2; acetyl-CoA acyltransferase: Mtpbeta.
Step 18: 3-Oxododecanoyl-CoA <=> (S)-3-Hydroxydodecanoyl-CoA. (S)-3-Hydroxydodecanoyl-CoA + NAD+ <=> 3-Oxododecanoyl-CoA + NADH + H+ (R04741, EC 1.1.1.211). Catalysed by enoyl-CoA hydratase / long-chain 3-hydroxyacyl-CoA dehydrogenase: Mtpalpha.
Step 19: (S)-3-Hydroxydodecanoyl-CoA <=> 2-trans-Dodecenoyl-CoA. (S)-3-Hydroxydodecanoyl-CoA <=> 2-trans-Dodecenoyl-CoA + H2O (R04170, EC 4.2.1.17). Catalysed by enoyl-CoA hydratase: Echs1; enoyl-CoA hydratase / long-chain 3-hydroxyacyl-CoA dehydrogenase: Mtpalpha.
Step 20: 2-trans-Dodecenoyl-CoA => Lauroyl-CoA. Lauroyl-CoA + NADP+ <=> 2-trans-Dodecenoyl-CoA + NADPH + H+ (R03856, EC 1.3.1.38). Catalysed by mitochondrial enoyl-[acyl-carrier protein] reductase / trans-2-enoyl-CoA reductase: 123268445.
Step 21: Lauroyl-CoA + Acetyl-CoA => 3-Oxotetradecanoyl-CoA. Lauroyl-CoA + Acetyl-CoA <=> CoA + 3-Oxotetradecanoyl-CoA (R03858, EC 2.3.1.16). Catalysed by acetyl-CoA acyltransferase 2: yip2; acetyl-CoA acyltransferase: Mtpbeta.
Step 22: 3-Oxotetradecanoyl-CoA <=> (S)-3-Hydroxytetradecanoyl-CoA. (S)-3-Hydroxytetradecanoyl-CoA + NAD+ <=> 3-Oxotetradecanoyl-CoA + NADH (R04739, EC 1.1.1.211). Catalysed by enoyl-CoA hydratase / long-chain 3-hydroxyacyl-CoA dehydrogenase: Mtpalpha.
Step 23: (S)-3-Hydroxytetradecanoyl-CoA <=> trans-Tetradec-2-enoyl-CoA. (S)-3-Hydroxytetradecanoyl-CoA <=> trans-Tetradec-2-enoyl-CoA + H2O (R04740, EC 4.2.1.17). Catalysed by enoyl-CoA hydratase: Echs1; enoyl-CoA hydratase / long-chain 3-hydroxyacyl-CoA dehydrogenase: Mtpalpha.
Step 24: trans-Tetradec-2-enoyl-CoA => Tetradecanoyl-CoA. Tetradecanoyl-CoA + NADP+ <=> trans-Tetradec-2-enoyl-CoA + NADPH + H+ (R03989, EC 1.3.1.38). Catalysed by mitochondrial enoyl-[acyl-carrier protein] reductase / trans-2-enoyl-CoA reductase: 123268445.
Step 25: Tetradecanoyl-CoA + Acetyl-CoA => 3-Oxopalmitoyl-CoA. Tetradecanoyl-CoA + Acetyl-CoA <=> CoA + 3-Oxopalmitoyl-CoA (R03991, EC 2.3.1.16). Catalysed by acetyl-CoA acyltransferase 2: yip2; acetyl-CoA acyltransferase: Mtpbeta.
Step 26: 3-Oxopalmitoyl-CoA <=> (S)-3-Hydroxyhexadecanoyl-CoA. (S)-3-Hydroxyhexadecanoyl-CoA + NAD+ <=> 3-Oxopalmitoyl-CoA + NADH + H+ (R04737, EC 1.1.1.211). Catalysed by enoyl-CoA hydratase / long-chain 3-hydroxyacyl-CoA dehydrogenase: Mtpalpha.
Step 27: (S)-3-Hydroxyhexadecanoyl-CoA <=> trans-Hexadec-2-enoyl-CoA. (S)-3-Hydroxyhexadecanoyl-CoA <=> trans-Hexadec-2-enoyl-CoA + H2O (R04738, EC 4.2.1.17). Catalysed by enoyl-CoA hydratase: Echs1; enoyl-CoA hydratase / long-chain 3-hydroxyacyl-CoA dehydrogenase: Mtpalpha.
Step 28: trans-Hexadec-2-enoyl-CoA => Palmitoyl-CoA. Palmitoyl-CoA + NADP+ <=> trans-Hexadec-2-enoyl-CoA + NADPH + H+ (R01278, EC 1.3.1.38). Catalysed by mitochondrial enoyl-[acyl-carrier protein] reductase / trans-2-enoyl-CoA reductase: 123268445.

Further reactions:
* Malonyl-CoA + Very-long-chain acyl-CoA => Very-long-chain 3-oxoacyl-CoA. Very-long-chain acyl-CoA + Malonyl-CoA <=> Very-long-chain 3-oxoacyl-CoA + CO2 + CoA (R10825, EC 2.3.1.199). Catalysed by elongation of very long chain fatty acids protein 6: Baldspot (123260532); elongation of very long chain fatty acids protein 4: 123263660, 123267958.
* Very-long-chain 3-oxoacyl-CoA => Very-long-chain (3R)-3-hydroxyacyl-CoA. Very-long-chain (3R)-3-hydroxyacyl-CoA + NADP+ <=> Very-long-chain 3-oxoacyl-CoA + NADPH + H+ (R10826, EC 1.1.1.330). Catalysed by 17beta-estradiol 17-dehydrogenase / very-long-chain 3-oxoacyl-CoA reductase: spidey (123258842).
* Very-long-chain trans-2,3-dehydroacyl-CoA => Long-chain acyl-CoA. Very-long-chain acyl-CoA + NADP+ <=> Very-long-chain trans-2,3-dehydroacyl-CoA + NADPH + H+ (R10828, EC 1.3.1.93). Catalysed by very-long-chain enoyl-CoA reductase: Sc2 (123267621).

The pathway described above: Fatty acid elongation - Cotesia glomerata
KEGG pathway cglo00062
Class: Metabolism > Lipid metabolism

Modules complete in this genome:
* Fatty acid elongation in mitochondria (M00085)
